Glycerol degradation via glycerol kinase pathway in Sphaerotilus natans subsp. natans DSM 6575

Class: Polyol metabolism. Proteins placed by automatic annotation (unreviewed entries).

Sub-pathway: sn-glycerol 3-phosphate from glycerol
Step 1 of 1: glycerol kinase (EC 2.7.1.30). Genes: glpK (X805_22530, A0A059KM21)
  glycerol + ATP = sn-glycerol 3-phosphate + ADP + H(+) [RHEA:21644]
